MapMan bin: Protein modification > glycosylation > N-linked glycosylation > complex N-glycan maturation > class-II glucosidase II heterodimer > subunit alpha
Species: Oryza sativa ssp. indica
Database: MapMan bin assignment (PLAZA 5.0)
Identifier: 18.1.1.6.2.1
Parent bin: Protein modification > glycosylation > N-linked glycosylation > complex N-glycan maturation > class-II glucosidase II heterodimer

Genes assigned to this bin (1):
- OsR498G0305460300.01
